# Syt11
Organism: Mus musculus (translated from human by orthology)
Identifier: Q9R0N3
Protein name: Synaptotagmin-11

Regulation collected from pathway and interaction resources:
- Prkn (E3 ubiquitin-protein ligase parkin) inhibits Syt11 [HPRD, Lit-BM-17, SIGNOR, SPIKE; PMID 12925569, 15194120]
- Csnk1a1 acts on Syt11 [PhosphoPoint, SPIKE; PMID 12062430]
- Ar (Androgen receptor) regulates transcription of Syt11 [HTRIdb; PMID 20610535]
- Yy1 (Transcriptional repressor protein YY1) induces transcription of Syt11 [ExTRI, NTNU.Curated; PMID 17192956]
- Binding partners, no direction known: Appbp2 [HPRD, IntAct, SPIKE; PMID 16189514, 19060904]; Sgta [HuRI, IntAct; PMID 21516116, 25416956, 32296183]